Serine biosynthesis in Clostridium saccharolyticum WM1

Genome GCF_000144625.1 (Clostridia); 3 of 4 orthologous groups present.

- SerA, Phosphoglycerate dehydrogenase (COG0111; EC 1.1.1.95): CLOSA_RS16250 (WP_013273840.1, 304 aa), CLOSA_RS18390 (WP_013274241.1, 387 aa)
- SerC, Phosphoserine aminotransferase (COG1932; EC 2.6.1.52): CLOSA_RS18395 (WP_013274242.1, 361 aa)
- GlyA, Glycine/serine hydroxymethyltransferase (COG0112; EC 2.1.2.1): CLOSA_RS03435 (WP_013271378.1, 415 aa)
Not found in this genome: SerB (COG0560)
